Organism: Lautropia mirabilis ATCC 51599. Proteins placed by automatic annotation (unreviewed entries).

Sub-pathway: hydrogen sulfide from sulfite (NADPH route)
Step 1 of 1: assimilatory sulfite reductase (NADPH) (EC 1.8.1.2). Genes: cysI (HMPREF0551_0117, E7RUF1)
  hydrogen sulfide + 3 NADP(+) + 3 H2O = sulfite + 3 NADPH + 4 H(+) [RHEA:13801]

Pathway: hydrogen sulfide biosynthesis (sulfur metabolism) in Lautropia mirabilis ATCC 51599.
